MapMan bin: Protein translocation > endoplasmic reticulum > GET post-translational insertion system > component GET1
Species: Allium sativum
Database: MapMan bin assignment (PLAZA 5.0)
Identifier: 23.3.2.2
Parent bin: Protein translocation > endoplasmic reticulum > GET post-translational insertion system

Genes assigned to this bin (1):
- Asa3G00423
